DNA damage response > homologous recombination repair (HR) > Smc5-Smc6 complex > NSE2-SMC5-SMC6 subcomplex > component SMC6
Musa acuminata, MapMan bin assignment (PLAZA 5.0)

Identifier: 14.3.6.1.2
Parent bin: DNA damage response > homologous recombination repair (HR) > Smc5-Smc6 complex > NSE2-SMC5-SMC6 subcomplex

Genes assigned to this bin (1):
- Ma05_g13310
